Ribosome 30S subunit in Luteithermobacter gelatinilyticus MEBiC09520

Genome GCF_005849285.1 (Alphaproteobacteria); 19 of 21 orthologous groups present.

- RpsA, Ribosomal protein S1 (COG0539): FE788_RS12000 (WP_138380862.1, 570 aa)
- RpsC, Ribosomal protein S3 (COG0092): FE788_RS04425 (WP_138379504.1, 232 aa)
- RpsD, Ribosomal protein S4 or related protein (COG0522): FE788_RS08360 (WP_138380206.1, 204 aa)
- RpsE, Ribosomal protein S5 (COG0098): FE788_RS04480 (WP_138379515.1, 184 aa)
- RpsF, Ribosomal protein S6 (COG0360): FE788_RS07755 (WP_138380097.1, 115 aa)
- RpsG, Ribosomal protein S7 (COG0049): FE788_RS04375 (WP_138379496.1, 156 aa)
- RpsH, Ribosomal protein S8 (COG0096): FE788_RS04465 (WP_138379512.1, 132 aa)
- RpsI, Ribosomal protein S9 (COG0103): FE788_RS06780 (WP_246057996.1, 131 aa)
- RpsJ, Ribosomal protein S10 (COG0051): FE788_RS04390 (WP_138381285.1, 104 aa)
- RpsK, Ribosomal protein S11 (COG0100): FE788_RS04510 (WP_138379521.1, 128 aa)
- RpsL, Ribosomal protein S12 (COG0048): FE788_RS04370 (WP_138379495.1, 123 aa)
- RpsM, Ribosomal protein S13 (COG0099): FE788_RS04505 (WP_138379520.1, 122 aa)
- RpsN, Ribosomal protein S14 (COG0199): FE788_RS04460 (WP_138379511.1, 101 aa)
- RpsO, Ribosomal protein S15P/S13E (COG0184): FE788_RS01400 (WP_138378960.1, 89 aa)
- RpsQ, Ribosomal protein S17 (COG0186): FE788_RS04440 (WP_138379507.1, 77 aa)
- RpsR, Ribosomal protein S18 (COG0238): FE788_RS07760 (WP_138380098.1, 87 aa)
- RpsS, Ribosomal protein S19 (COG0185): FE788_RS04415 (WP_138379502.1, 92 aa)
- RpsT, Ribosomal protein S20 (COG0268): FE788_RS01490 (WP_138378978.1, 89 aa)
- RpsU, Ribosomal protein S21 (COG0828): FE788_RS02370 (WP_138379128.1, 68 aa)
Not found in this genome: RpsB (COG0052), RpsP (COG0228)
